Organism: Allofrancisella guangzhouensis 08HL01032, genome GCF_000815225.1 (Gammaproteobacteria); 2 of 4 orthologous groups of one pathway present.

- ProC, Pyrroline-5-carboxylate reductase (COG0345; EC 1.5.1.2): SD28_RS06930 (WP_234385005.1, 274 aa)
- OCDMu, Ornithine cyclodeaminase (COG2423; EC 4.3.1.12): SD28_RS05725 (WP_039124966.1, 338 aa)
Not found in this genome: ProB (COG0263), ProA (COG0014)

Pathway or system: Proline biosynthesis.
